Riboflavin metabolism in Segetibacter koreensis DSM 18137
Subsystem of EMBL GEMs Segetibacter koreensis DSM 18137, a genome-scale metabolic model of Segetibacter koreensis DSM 18137. It holds 3 reactions and 4 genes.
The model file names no subsystems; reactions are grouped by the subsystem or pathway that their identifiers have in BiGG, VMH, KEGG or MetaCyc, so a group may be only a fragment of its pathway.

reaction | equation | compartment | EC | gene rule | PMID
ACP1 FMN | FMN + H2O → Phosphate + Riboflavin | cytosol | 3.1.3.2 | WP_018615617.1 or WP_018616243.1 | -
GTP cyclohydrolase II | GTP + 3 H2O → Formate + 2 H+ + Diphosphate + 2 5 Diamino 6 hydroxy 4 5 phosphoribosylamino pyrimidine | cytosol | - | WP_018615001.1 | -
Diaminohydroxyphosphoribosylaminopyrimidine deaminase | H+ + H2O + 2 5 Diamino 6 hydroxy 4 5 phosphoribosylamino pyrimidine → 5-Amino-6-(5'-phosphoribosylamino)uracil + Ammonium | cytosol | - | WP_026260052.1 | -